Citric Acid Cycle in Algibacter lectus DSM 15365
Subsystem of EMBL GEMs Algibacter lectus DSM 15365, a genome-scale metabolic model of Algibacter lectus DSM 15365. It holds 10 reactions and 11 genes.
The model file names no subsystems; reactions are grouped by the subsystem or pathway that their identifiers have in BiGG, VMH, KEGG or MetaCyc, so a group may be only a fragment of its pathway.

- CoA + S Succinyldihydrolipoamide → Succinyl-CoA + Dihydrolipoamide in the cytosol. Oxoglutarate dehydrogenase (dihydrolipoamide S-succinyltransferase) (EC 2.3.1.61), encoded by odhB.
- ATP + CoA + Succinate ⇌ ADP + Phosphate + Succinyl-CoA in the cytosol. Succinyl-CoA synthetase (ADP-forming) (EC 6.2.1.5), encoded by sucC and sucD.
- Fumarate + H2O ⇌ L-Malate in the cytosol. Fumarase (EC 4.2.1.2), encoded by fumC.
- L-Malate + NAD+ ⇌ H+ + NADH + Oxaloacetate in the cytosol. Malate dehydrogenase (EC 1.1.1.37), encoded by WP_074940044.1.
- Acetyl-CoA + H2O + Oxaloacetate → Citrate + CoA + H+ in the cytosol. Citrate synthase (EC 2.3.3.3), encoded by DFQ06_RS17740.
- Citrate ⇌ Isocitrate in the cytosol. Aconitase (EC 4.2.1.3), encoded by DFQ06_RS06950 or WP_074939182.1.
- Cis-Aconitate + H2O ⇌ Isocitrate in the cytosol. Aconitase (half-reaction B, Isocitrate hydro-lyase) (EC 4.2.1.3), encoded by DFQ06_RS06950.
- Isocitrate + NADP+ ⇌ 2-Oxoglutarate + CO2 + NADPH in the cytosol. Isocitrate dehydrogenase (NADP) (EC 1.1.1.42), encoded by WP_042505133.1.
- 2-Oxoglutarate + CoA + NAD+ → CO2 + NADH + Succinyl-CoA in the cytosol. 2-Oxogluterate dehydrogenase (EC 2.3.1.61), encoded by odhB and lpdA and WP_074936928.1.
- Citrate ⇌ Cis-Aconitate + H2O in the cytosol. Aconitase (half-reaction A, Citrate hydro-lyase) (EC 4.2.1.3), encoded by DFQ06_RS06950.